# Amino acid metabolism > amino acid degradation > arginine > cyanase (CYN)

Organism: Chenopodium quinoa
Source: MapMan bin assignment (MapMan store resource 546)

Genes assigned to this bin (2):
- aur62015536-ra
- aur62002173-ra

Identifier: 4.6.1.4
Parent bin: Amino acid metabolism > amino acid degradation > arginine
